Pathway: Biosynthesis of various plant secondary metabolites - Amycolatopsis rhizosphaerihabitans
KEGG pathway arhi00999
Organism: Amycolatopsis rhizosphaerihabitans (Prokaryotes > Bacteria > Actinomycetota > Amycolatopsis)
Derived from the reference map by orthology, which does not show that the pathway is active here.
Only part of this genome's gene assignments is listed here.
Class: Metabolism > Biosynthesis of other secondary metabolites

Reactions:
  L-Methionine => S-Adenosyl-L-methionine. Orthophosphate + Diphosphate + S-Adenosyl-L-methionine <=> ATP + L-Methionine + H2O (R00177, EC 2.5.1.6). Catalysed by S-adenosylmethionine synthetase: metK (AB5I40_13110).
  cis-beta-D-Glucosyl-2-hydroxycinnamate => cis-2-Hydroxycinnamate. cis-beta-D-Glucosyl-2-hydroxycinnamate + H2O <=> cis-2-Hydroxycinnamate + D-Glucose (R04998, EC 3.2.1.21). Catalysed by beta-glucosidase: AB5I40_26240.
